One subsystem of EMBL GEMs Limnochorda pilosa HC45, a genome-scale metabolic model of Limnochorda pilosa HC45: 5 reactions and 3 genes.
The model file names no subsystems; reactions are grouped by the subsystem or pathway that their identifiers have in BiGG, VMH, KEGG or MetaCyc, so a group may be only a fragment of its pathway.

1. Nicotinate-mononucleotide adenylyltransferase, EC 6.3.5.1
   ATP + Deamino-NAD+ + L-Glutamine + H2O -> AMP + L-Glutamate + H+ + NAD+ + Diphosphate  (cytosol)
   Genes: WP_068140951.1

2. Nicotinamide ribonucleotide phosphohydrolase, EC 3.1.3.5
   H2O + NMN -> Phosphate + N Ribosylnicotinamide C11H15N2O5  (cytosol)
   Genes: WP_082726038.1 or WP_082726357.1

3. Purine nucleoside phosphorylase, EC 2.4.2.1
   Phosphate + N Ribosylnicotinamide C11H15N2O5 <-> H+ + Nicotinamide + Alpha-D-Ribose 1-phosphate  (cytosol)

4. Nicotinate D-ribonucleotide synthase (ATP), EC 2.7.1.173
   ATP + Nicotinate D-ribonucleoside -> ADP + H+ + Nicotinate D-ribonucleotide  (cytosol)

5. 5'-nucleotidase, EC 3.1.3.5
   H2O + Nicotinate D-ribonucleotide -> Phosphate + Nicotinate D-ribonucleoside  (cytosol)
   Genes: WP_082726038.1 or WP_082726357.1

Subsystem: NAD Metabolism